Na+-translocating NADH dehydrogenase in Petrotoga mobilis SJ95

Genome GCF_000018605.1 (Thermotogota); 4 of 7 orthologous groups present.

- NqrB, Na+-transporting NADH:ubiquinone oxidoreductase, subunit NqrB (COG1805; EC 7.2.1.1): PMOB_RS00310 (WP_012207918.1, 302 aa)
- NqrC, Na+-transporting NADH:ubiquinone oxidoreductase, subunit NqrC (COG2869; EC 7.2.1.1): PMOB_RS00315 (WP_012207919.1, 203 aa)
- NqrD, Na+-transporting NADH:ubiquinone oxidoreductase, subunit NqrD (COG1347; EC 7.2.1.1): PMOB_RS00320 (WP_012207920.1, 203 aa)
- NqrF, Na+-transporting NADH:ubiquinone oxidoreductase, subunit NqrF (COG2871; EC 7.2.1.1): PMOB_RS00330 (WP_012207922.1, 372 aa)
Not found in this genome: NqrA (COG1726), NqrE (COG2209), NqrM (COG2991)
